Protein biosynthesis > organelle machinery > mitochondrial ribosome > large ribosomal subunit proteome > component mtRPL10 or psRPL10
Brassica oleracea, MapMan bin assignment (PLAZA 5.0)

Identifier: 17.7.1.1.10
Parent bin: Protein biosynthesis > organelle machinery > mitochondrial ribosome > large ribosomal subunit proteome

Genes assigned to this bin (4):
- BolC1t05226H
- BolC2t06562H
- BolC5t34212H
- BolC9t59202H
